A KEGG organism pathway
Organism: Yoonia algicola (Prokaryotes > Bacteria > Alphaproteobacteria > Yoonia)
Derived from the reference map by orthology, which does not show that the pathway is active here.
Only part of this genome's gene assignments is listed here.

[Reaction sequence 1 (genes listed for only part of it)]
1. Acetyl-[acyl-carrier protein] + Malonyl-[acyl-carrier protein] => Acetoacetyl-[acp]. Acetyl-[acyl-carrier protein] + Malonyl-[acyl-carrier protein] <=> Acetoacetyl-[acp] + CO2 + Acyl-carrier protein (R04355, EC 2.3.1.179, 2.3.1.41). Catalysed by 3-oxoacyl-[acyl-carrier-protein] synthase I: fabB (AABB28_10110); 3-oxoacyl-[acyl-carrier-protein] synthase II: fabF (AABB28_06575).
2. Acetoacetyl-[acp] <=> (3R)-3-Hydroxybutanoyl-[acyl-carrier protein]. Reaction R04533.
3. (3R)-3-Hydroxybutanoyl-[acyl-carrier protein] <=> But-2-enoyl-[acyl-carrier protein]. (3R)-3-Hydroxybutanoyl-[acyl-carrier protein] <=> But-2-enoyl-[acyl-carrier protein] + H2O (R04428, EC 4.2.1.59). Catalysed by 3-hydroxyacyl-[acyl-carrier protein] dehydratase / trans-2-decenoyl-[acyl-carrier protein] isomerase: fabA (AABB28_10105); 3-hydroxyacyl-[acyl-carrier-protein] dehydratase: fabZ (AABB28_05605).
4. But-2-enoyl-[acyl-carrier protein] <=> Butyryl-[acp]. Butyryl-[acp] + NAD+ <=> But-2-enoyl-[acyl-carrier protein] + NADH + H+ (R04429, EC 1.3.1.9). Catalysed by enoyl-[acyl-carrier protein] reductase I: AABB28_10115. Alternatively: Butyryl-[acp] + NADP+ <=> But-2-enoyl-[acyl-carrier protein] + NADPH + H+ (R04430, EC 1.3.1.10). Catalysed by enoyl-[acyl-carrier protein] reductase I: AABB28_10115.
5. Butyryl-[acp] + Malonyl-[acyl-carrier protein] => 3-Oxohexanoyl-[acp]. Butyryl-[acp] + Malonyl-[acyl-carrier protein] <=> 3-Oxohexanoyl-[acp] + CO2 + Acyl-carrier protein (R04952, EC 2.3.1.179, 2.3.1.41). Catalysed by 3-oxoacyl-[acyl-carrier-protein] synthase I: fabB; 3-oxoacyl-[acyl-carrier-protein] synthase II: fabF.
6. 3-Oxohexanoyl-[acp] <=> (3R)-3-Hydroxyhexanoyl-[acyl-carrier protein]. Reaction R04953.
7. (3R)-3-Hydroxyhexanoyl-[acyl-carrier protein] <=> trans-Hex-2-enoyl-[acp]. (3R)-3-Hydroxyhexanoyl-[acyl-carrier protein] <=> trans-Hex-2-enoyl-[acp] + H2O (R04954, EC 4.2.1.59). Catalysed by 3-hydroxyacyl-[acyl-carrier protein] dehydratase / trans-2-decenoyl-[acyl-carrier protein] isomerase: fabA; 3-hydroxyacyl-[acyl-carrier-protein] dehydratase: fabZ.
8. trans-Hex-2-enoyl-[acp] <=> Hexanoyl-[acp]. Hexanoyl-[acp] + NAD+ <=> trans-Hex-2-enoyl-[acp] + NADH + H+ (R04955, EC 1.3.1.9). Catalysed by enoyl-[acyl-carrier protein] reductase I: AABB28_10115. Alternatively: Hexanoyl-[acp] + NADP+ <=> trans-Hex-2-enoyl-[acp] + NADPH + H+ (R04956, EC 1.3.1.10). Catalysed by enoyl-[acyl-carrier protein] reductase I: AABB28_10115.
9. Hexanoyl-[acp] + Malonyl-[acyl-carrier protein] => 3-Oxooctanoyl-[acp]. Hexanoyl-[acp] + Malonyl-[acyl-carrier protein] <=> 3-Oxooctanoyl-[acp] + CO2 + Acyl-carrier protein (R04957, EC 2.3.1.179, 2.3.1.41). Catalysed by 3-oxoacyl-[acyl-carrier-protein] synthase I: fabB; 3-oxoacyl-[acyl-carrier-protein] synthase II: fabF.
10. 3-Oxooctanoyl-[acp] <=> (3R)-3-Hydroxyoctanoyl-[acyl-carrier protein]. Reaction R04536.
11. (3R)-3-Hydroxyoctanoyl-[acyl-carrier protein] <=> trans-Oct-2-enoyl-[acp]. (3R)-3-Hydroxyoctanoyl-[acyl-carrier protein] <=> trans-Oct-2-enoyl-[acp] + H2O (R04537, EC 4.2.1.59). Catalysed by 3-hydroxyacyl-[acyl-carrier protein] dehydratase / trans-2-decenoyl-[acyl-carrier protein] isomerase: fabA; 3-hydroxyacyl-[acyl-carrier-protein] dehydratase: fabZ.
12. trans-Oct-2-enoyl-[acp] <=> Octanoyl-[acp]. Octanoyl-[acp] + NAD+ <=> trans-Oct-2-enoyl-[acp] + NADH + H+ (R04958, EC 1.3.1.9). Catalysed by enoyl-[acyl-carrier protein] reductase I: AABB28_10115. Alternatively: Octanoyl-[acp] + NADP+ <=> trans-Oct-2-enoyl-[acp] + NADPH + H+ (R04959, EC 1.3.1.10). Catalysed by enoyl-[acyl-carrier protein] reductase I: AABB28_10115.
13. Octanoyl-[acp] + Malonyl-[acyl-carrier protein] => 3-Oxodecanoyl-[acp]. Octanoyl-[acp] + Malonyl-[acyl-carrier protein] <=> 3-Oxodecanoyl-[acp] + CO2 + Acyl-carrier protein (R04960, EC 2.3.1.179, 2.3.1.41). Catalysed by 3-oxoacyl-[acyl-carrier-protein] synthase I: fabB; 3-oxoacyl-[acyl-carrier-protein] synthase II: fabF.
14. 3-Oxodecanoyl-[acp] <=> (3R)-3-Hydroxydecanoyl-[acyl-carrier protein]. Reaction R04534.
15. (3R)-3-Hydroxydecanoyl-[acyl-carrier protein] <=> trans-Dec-2-enoyl-[acp]. (3R)-3-Hydroxydecanoyl-[acyl-carrier protein] <=> trans-Dec-2-enoyl-[acp] + H2O (R04535, EC 4.2.1.59). Catalysed by 3-hydroxyacyl-[acyl-carrier protein] dehydratase / trans-2-decenoyl-[acyl-carrier protein] isomerase: fabA; 3-hydroxyacyl-[acyl-carrier-protein] dehydratase: fabZ.
16. trans-Dec-2-enoyl-[acp] <=> Decanoyl-[acp]. Decanoyl-[acp] + NAD+ <=> trans-Dec-2-enoyl-[acp] + NADH + H+ (R04961, EC 1.3.1.9). Catalysed by enoyl-[acyl-carrier protein] reductase I: AABB28_10115. Alternatively: Decanoyl-[acp] + NADP+ <=> trans-Dec-2-enoyl-[acp] + NADPH + H+ (R04962, EC 1.3.1.10). Catalysed by enoyl-[acyl-carrier protein] reductase I: AABB28_10115.
17. Decanoyl-[acp] + Malonyl-[acyl-carrier protein] => 3-Oxododecanoyl-[acp]. Decanoyl-[acp] + Malonyl-[acyl-carrier protein] <=> 3-Oxododecanoyl-[acp] + CO2 + Acyl-carrier protein (R04963, EC 2.3.1.179, 2.3.1.41). Catalysed by 3-oxoacyl-[acyl-carrier-protein] synthase I: fabB; 3-oxoacyl-[acyl-carrier-protein] synthase II: fabF.
18. 3-Oxododecanoyl-[acp] <=> (3R)-3-Hydroxydodecanoyl-[acyl-carrier protein]. Reaction R04964.
19. (3R)-3-Hydroxydodecanoyl-[acyl-carrier protein] <=> trans-Dodec-2-enoyl-[acp]. (3R)-3-Hydroxydodecanoyl-[acyl-carrier protein] <=> trans-Dodec-2-enoyl-[acp] + H2O (R04965, EC 4.2.1.59). Catalysed by 3-hydroxyacyl-[acyl-carrier protein] dehydratase / trans-2-decenoyl-[acyl-carrier protein] isomerase: fabA; 3-hydroxyacyl-[acyl-carrier-protein] dehydratase: fabZ.
20. trans-Dodec-2-enoyl-[acp] <=> Dodecanoyl-[acyl-carrier protein]. Dodecanoyl-[acyl-carrier protein] + NAD+ <=> trans-Dodec-2-enoyl-[acp] + NADH + H+ (R04724, EC 1.3.1.9). Catalysed by enoyl-[acyl-carrier protein] reductase I: AABB28_10115. Alternatively: Dodecanoyl-[acyl-carrier protein] + NADP+ <=> trans-Dodec-2-enoyl-[acp] + NADPH + H+ (R04725, EC 1.3.1.10). Catalysed by enoyl-[acyl-carrier protein] reductase I: AABB28_10115.
21. Dodecanoyl-[acyl-carrier protein] + Malonyl-[acyl-carrier protein] => 3-Oxotetradecanoyl-[acp]. Dodecanoyl-[acyl-carrier protein] + Malonyl-[acyl-carrier protein] <=> 3-Oxotetradecanoyl-[acp] + CO2 + Acyl-carrier protein (R04726, EC 2.3.1.179, 2.3.1.41). Catalysed by 3-oxoacyl-[acyl-carrier-protein] synthase I: fabB; 3-oxoacyl-[acyl-carrier-protein] synthase II: fabF.
22. 3-Oxotetradecanoyl-[acp] <=> (3R)-3-Hydroxytetradecanoyl-[acyl-carrier protein]. Reaction R04566.
23. (3R)-3-Hydroxytetradecanoyl-[acyl-carrier protein] <=> trans-Tetradec-2-enoyl-[acp]. (3R)-3-Hydroxytetradecanoyl-[acyl-carrier protein] <=> trans-Tetradec-2-enoyl-[acp] + H2O (R04568, EC 4.2.1.59). Catalysed by 3-hydroxyacyl-[acyl-carrier protein] dehydratase / trans-2-decenoyl-[acyl-carrier protein] isomerase: fabA; 3-hydroxyacyl-[acyl-carrier-protein] dehydratase: fabZ.
24. trans-Tetradec-2-enoyl-[acp] <=> Tetradecanoyl-[acp]. Tetradecanoyl-[acp] + NAD+ <=> trans-Tetradec-2-enoyl-[acp] + NADH + H+ (R04966, EC 1.3.1.9). Catalysed by enoyl-[acyl-carrier protein] reductase I: AABB28_10115. Alternatively: Tetradecanoyl-[acp] + NADP+ <=> trans-Tetradec-2-enoyl-[acp] + NADPH + H+ (R04967, EC 1.3.1.10). Catalysed by enoyl-[acyl-carrier protein] reductase I: AABB28_10115.
25. Tetradecanoyl-[acp] + Malonyl-[acyl-carrier protein] => 3-Oxohexadecanoyl-[acp]. Tetradecanoyl-[acp] + Malonyl-[acyl-carrier protein] <=> 3-Oxohexadecanoyl-[acp] + CO2 + Acyl-carrier protein (R04968, EC 2.3.1.179, 2.3.1.41). Catalysed by 3-oxoacyl-[acyl-carrier-protein] synthase I: fabB; 3-oxoacyl-[acyl-carrier-protein] synthase II: fabF.
26. 3-Oxohexadecanoyl-[acp] <=> (3R)-3-Hydroxypalmitoyl-[acyl-carrier protein]. Reaction R04543.
27. (3R)-3-Hydroxypalmitoyl-[acyl-carrier protein] <=> trans-Hexadec-2-enoyl-[acp]. (3R)-3-Hydroxypalmitoyl-[acyl-carrier protein] <=> trans-Hexadec-2-enoyl-[acp] + H2O (R04544, EC 4.2.1.59). Catalysed by 3-hydroxyacyl-[acyl-carrier protein] dehydratase / trans-2-decenoyl-[acyl-carrier protein] isomerase: fabA; 3-hydroxyacyl-[acyl-carrier-protein] dehydratase: fabZ.
28. trans-Hexadec-2-enoyl-[acp] <=> Hexadecanoyl-[acp]. Hexadecanoyl-[acp] + NAD+ <=> trans-Hexadec-2-enoyl-[acp] + NADH + H+ (R04969, EC 1.3.1.9). Catalysed by enoyl-[acyl-carrier protein] reductase I: AABB28_10115. Alternatively: Hexadecanoyl-[acp] + NADP+ <=> trans-Hexadec-2-enoyl-[acp] + NADPH + H+ (R04970, EC 1.3.1.10). Catalysed by enoyl-[acyl-carrier protein] reductase I: AABB28_10115.

[Reaction sequence 2 (genes listed for only part of it)]
1. Acetyl-CoA <=> Malonyl-CoA. ATP + Acetyl-CoA + HCO3- <=> ADP + Orthophosphate + Malonyl-CoA (R00742, EC 6.4.1.2). Catalysed by acetyl-CoA carboxylase, biotin carboxylase subunit: accC (AABB28_08895); acetyl-CoA carboxylase carboxyl transferase subunit beta: accD (AABB28_12355); acetyl-CoA carboxylase biotin carboxyl carrier protein: accB (AABB28_08890).
2. Malonyl-CoA => Malonyl-[acyl-carrier protein]. Malonyl-CoA + Acyl-carrier protein <=> CoA + Malonyl-[acyl-carrier protein] (R01626, EC 2.3.1.39). Catalysed by [acyl-carrier-protein] S-malonyltransferase: fabD (AABB28_06590).
3. From the substrate of step 1: Acetyl-CoA => Acetyl-[acyl-carrier protein]. Reaction R01624.
4. Acetyl-[acyl-carrier protein] + Malonyl-[acyl-carrier protein] => Acetoacetyl-[acp]. Reaction R04355 (fabB, fabF), as in step 1 of reaction sequence 1.
  Alternative to steps 3-4: Acetyl-CoA + Malonyl-[acyl-carrier protein] => Acetoacetyl-[acp]. Acetyl-CoA + Malonyl-[acyl-carrier protein] <=> Acetoacetyl-[acp] + CoA + CO2 (R10707, EC 2.3.1.180). Catalysed by 3-oxoacyl-[acyl-carrier-protein] synthase III: AABB28_06145.

[Further reactions]
  Hexadecanoic acid => Palmitoyl-CoA. ATP + Hexadecanoic acid + CoA <=> AMP + Palmitoyl-CoA + Diphosphate (R01280, EC 6.2.1.3). Catalysed by long-chain-fatty-acid---CoA ligase: AABB28_14700.
  Acyl-[acyl-carrier protein] + Malonyl-[acyl-carrier protein] => 3-Oxoacyl-[acyl-carrier protein]. Acyl-[acyl-carrier protein] + Malonyl-[acyl-carrier protein] <=> 3-Oxoacyl-[acyl-carrier protein] + CO2 + Acyl-carrier protein (R02768, EC 2.3.1.179, 2.3.1.41). Catalysed by 3-oxoacyl-[acyl-carrier-protein] synthase I: fabB; 3-oxoacyl-[acyl-carrier-protein] synthase II: fabF.
  (3R)-3-Hydroxyacyl-[acyl-carrier protein] <=> trans-2,3-Dehydroacyl-[acyl-carrier protein]. (3R)-3-Hydroxyacyl-[acyl-carrier protein] <=> trans-2,3-Dehydroacyl-[acyl-carrier protein] + H2O (R10208, EC 4.2.1.59). Catalysed by 3-hydroxyacyl-[acyl-carrier protein] dehydratase / trans-2-decenoyl-[acyl-carrier protein] isomerase: fabA; 3-hydroxyacyl-[acyl-carrier-protein] dehydratase: fabZ.
  trans-2,3-Dehydroacyl-[acyl-carrier protein] <=> Acyl-[acyl-carrier protein]. Acyl-[acyl-carrier protein] + NAD+ <=> trans-2,3-Dehydroacyl-[acyl-carrier protein] + NADH + H+ (R01403, EC 1.3.1.9). Catalysed by enoyl-[acyl-carrier protein] reductase I: AABB28_10115.
  trans-2,3-Dehydroacyl-[acyl-carrier protein] <=> Acyl-[acyl-carrier protein]. Acyl-[acyl-carrier protein] + NADP+ <=> trans-2,3-Dehydroacyl-[acyl-carrier protein] + NADPH + H+ (R01404, EC 1.3.1.10). Catalysed by enoyl-[acyl-carrier protein] reductase I: AABB28_10115.
  Hexadecanoyl-[acp] + Malonyl-[acyl-carrier protein] => 3-Oxostearoyl-[acp]. Hexadecanoyl-[acp] + Malonyl-[acyl-carrier protein] <=> 3-Oxostearoyl-[acp] + Acyl-carrier protein + CO2 (R07762, EC 2.3.1.179, 2.3.1.41). Catalysed by 3-oxoacyl-[acyl-carrier-protein] synthase I: fabB; 3-oxoacyl-[acyl-carrier-protein] synthase II: fabF.
  (3R)-3-Hydroxyoctadecanoyl-[acyl-carrier protein] <=> (2E)-Octadecenoyl-[acp]. (3R)-3-Hydroxyoctadecanoyl-[acyl-carrier protein] <=> (2E)-Octadecenoyl-[acp] + H2O (R07764, EC 2.3.1.-, 4.2.1.-). Catalysed by 3-hydroxyacyl-[acyl-carrier-protein] dehydratase: fabZ.
  (2E)-Octadecenoyl-[acp] <=> Octadecanoyl-[acyl-carrier protein]. (2E)-Octadecenoyl-[acp] + NADH + H+ <=> Octadecanoyl-[acyl-carrier protein] + NAD+ (R07765, EC 1.3.1.9). Catalysed by enoyl-[acyl-carrier protein] reductase I: AABB28_10115.
  trans-Dec-2-enoyl-[acp] <=> cis-Dec-3-enoyl-[acp] (R07639, EC 5.3.3.14). Catalysed by 3-hydroxyacyl-[acyl-carrier protein] dehydratase / trans-2-decenoyl-[acyl-carrier protein] isomerase: fabA.
  Long-chain fatty acid => Long-chain acyl-CoA. ATP + Long-chain fatty acid + CoA <=> AMP + Diphosphate + Long-chain acyl-CoA (R00390, EC 6.2.1.3). Catalysed by long-chain-fatty-acid---CoA ligase: AABB28_14700.

The pathway described above: Fatty acid biosynthesis - Yoonia algicola
KEGG pathway yag00061
Class: Metabolism > Lipid metabolism

[Modules complete in this genome]
  beta-Oxidation, acyl-CoA synthesis (M00086)
  Fatty acid biosynthesis, elongation (M00083)
